A KEGG organism pathway
Organism: Colletotrichum destructivum (Eukaryotes > Fungi > Ascomycetes > Sordariomycetes)
Genes are placed on KEGG's reference pathway by orthology. The organism may not use every step.

Reactions
L-Aspartate => 4-Phospho-L-aspartate. ATP + L-Aspartate <=> ADP + 4-Phospho-L-aspartate (R00480, EC 2.7.2.4). Catalysed by aspartate kinase: CDEST_04965 (87941468), CDEST_11464 (87947964).
Sulfate => Adenylyl sulfate. ATP + Sulfate <=> Diphosphate + Adenylyl sulfate (R00529, EC 2.7.7.4). Catalysed by sulfate adenylyltransferase: CDEST_14596 (87951096).
Pyruvate + L-Aspartate 4-semialdehyde => (2S,4S)-4-Hydroxy-2,3,4,5-tetrahydrodipicolinate. L-Aspartate 4-semialdehyde + Pyruvate <=> (2S,4S)-4-Hydroxy-2,3,4,5-tetrahydrodipicolinate + H2O (R10147, EC 4.3.3.7). Catalysed by 4-hydroxy-tetrahydrodipicolinate synthase: CDEST_05853 (87942356).

Other genes on the map
CDEST_14594 (87951094): aspartate-semialdehyde dehydrogenase [K00133; EC 1.2.1.11]

This pathway is Monobactam biosynthesis - Colletotrichum destructivum.
KEGG pathway cdet00261
Class: Metabolism > Biosynthesis of other secondary metabolites
